Protein biosynthesis > ribosome biogenesis > small ribosomal subunit (SSU) > SSU processome > pre-40S ribosomal subunit nuclear assembly > assembly factor (UTP2/NOP14)
Gossypium hirsutum, MapMan bin assignment (PLAZA 5.0)

Identifier: 17.1.3.2.1.6
Parent bin: Protein biosynthesis > ribosome biogenesis > small ribosomal subunit (SSU) > SSU processome > pre-40S ribosomal subunit nuclear assembly

Genes assigned to this bin (2):
- Gohir.A04G145600
- Gohir.D04G190100
